A KEGG organism pathway
Organism: Xenorhabdus doucetiae (Prokaryotes > Bacteria > Enterobacteria > Xenorhabdus)
The steps and any description are KEGG's general ones. This genome's genes are matched to them by orthology.

Reaction sequence 1
1) 5-Phospho-alpha-D-ribose 1-diphosphate <=> 1-(5-Phospho-D-ribosyl)-ATP. 1-(5-Phospho-D-ribosyl)-ATP + Diphosphate <=> ATP + 5-Phospho-alpha-D-ribose 1-diphosphate (R01071, EC 2.4.2.17). Catalysed by ATP phosphoribosyltransferase: hisG (XDD1_1528).
2) 1-(5-Phospho-D-ribosyl)-ATP => Phosphoribosyl-AMP. 1-(5-Phospho-D-ribosyl)-ATP + H2O <=> Phosphoribosyl-AMP + Diphosphate (R04035, EC 3.6.1.31). Catalysed by phosphoribosyl-AMP cyclohydrolase / phosphoribosyl-ATP pyrophosphohydrolase: hisI (XDD1_1521).
3) Phosphoribosyl-AMP => 5-(5-Phospho-D-ribosylaminoformimino)-1-(5-phosphoribosyl)-imidazole-4-carboxamide. Phosphoribosyl-AMP + H2O <=> 5-(5-Phospho-D-ribosylaminoformimino)-1-(5-phosphoribosyl)-imidazole-4-carboxamide (R04037, EC 3.5.4.19). Catalysed by phosphoribosyl-AMP cyclohydrolase / phosphoribosyl-ATP pyrophosphohydrolase: hisI.
4) 5-(5-Phospho-D-ribosylaminoformimino)-1-(5-phosphoribosyl)-imidazole-4-carboxamide <=> N-(5'-Phospho-D-1'-ribulosylformimino)-5-amino-1-(5''-phospho-D-ribosyl)-4-imidazolecarboxamide (R04640, EC 5.3.1.16). Catalysed by phosphoribosylformimino-5-aminoimidazole carboxamide ribotide isomerase: hisA (XDD1_1523).
5) N-(5'-Phospho-D-1'-ribulosylformimino)-5-amino-1-(5''-phospho-D-ribosyl)-4-imidazolecarboxamide => D-erythro-1-(Imidazol-4-yl)glycerol 3-phosphate. N-(5'-Phospho-D-1'-ribulosylformimino)-5-amino-1-(5''-phospho-D-ribosyl)-4-imidazolecarboxamide + L-Glutamine <=> D-erythro-1-(Imidazol-4-yl)glycerol 3-phosphate + 1-(5'-Phosphoribosyl)-5-amino-4-imidazolecarboxamide + L-Glutamate (R04558, EC 4.3.2.10). Catalysed by imidazole glycerol-phosphate synthase subunit HisF: hisF (XDD1_1522); imidazole glycerol-phosphate synthase subunit HisH: hisH (XDD1_1524).
6) D-erythro-1-(Imidazol-4-yl)glycerol 3-phosphate => 3-(Imidazol-4-yl)-2-oxopropyl phosphate. D-erythro-1-(Imidazol-4-yl)glycerol 3-phosphate <=> 3-(Imidazol-4-yl)-2-oxopropyl phosphate + H2O (R03457, EC 4.2.1.19). Catalysed by imidazoleglycerol-phosphate dehydratase / histidinol-phosphatase: hisB (XDD1_1525).
7) 3-(Imidazol-4-yl)-2-oxopropyl phosphate <=> L-Histidinol phosphate. L-Histidinol phosphate + 2-Oxoglutarate <=> 3-(Imidazol-4-yl)-2-oxopropyl phosphate + L-Glutamate (R03243, EC 2.6.1.9). Catalysed by histidinol-phosphate aminotransferase: hisC (XDD1_1526).
8) L-Histidinol phosphate => L-Histidinol. L-Histidinol phosphate + H2O <=> L-Histidinol + Orthophosphate (R03013, EC 3.1.3.15). Catalysed by imidazoleglycerol-phosphate dehydratase / histidinol-phosphatase: hisB; histidinol-phosphatase: XDD1_1317.
9) L-Histidinol => L-Histidinal. L-Histidinol + NAD+ <=> L-Histidinal + NADH + H+ (R03012, EC 1.1.1.23). Catalysed by histidinol dehydrogenase: hisD (XDD1_1527).
10) L-Histidinal => L-Histidine. L-Histidinal + H2O + NAD+ <=> L-Histidine + NADH + H+ (R01163, EC 1.1.1.23). Catalysed by histidinol dehydrogenase: hisD.

Reaction sequence 2 (genes listed for only part of it)
1) L-Histidine => Urocanate. L-Histidine <=> Urocanate + Ammonia (R01168, EC 4.3.1.3). Catalysed by histidine ammonia-lyase: hutH (XDD1_2629).
2) Urocanate => 4-Imidazolone-5-propanoate. 4-Imidazolone-5-propanoate <=> Urocanate + H2O (R02914, EC 4.2.1.49). Catalysed by urocanate hydratase: hutU (XDD1_2628).
3) 4-Imidazolone-5-propanoate => N-Formimino-L-glutamate. 4-Imidazolone-5-propanoate + H2O <=> N-Formimino-L-glutamate (R02288, EC 3.5.2.7). Catalysed by imidazolonepropionase: hutI (XDD1_2625).
4) N-Formimino-L-glutamate => N-Formyl-L-glutamate. Reaction R02286. No gene is listed for this step.
5) N-Formyl-L-glutamate => L-Glutamate. Reaction R00525. No gene is listed for this step.
- Alternative to steps 4-5: N-Formimino-L-glutamate => L-Glutamate. N-Formimino-L-glutamate + H2O <=> L-Glutamate + Formamide (R02285, EC 3.5.3.8). Catalysed by formiminoglutamase: hutG (XDD1_2626).

Further reactions
- L-Glutamate + L-Cysteine => gamma-L-Glutamyl-L-cysteine. ATP + L-Glutamate + L-Cysteine <=> ADP + Orthophosphate + gamma-L-Glutamyl-L-cysteine (R00894, EC 6.3.2.2). Catalysed by glutamate---cysteine ligase: gshA (XDD1_1202).
- Imidazole-4-acetaldehyde => Imidazole-4-acetate. Imidazole-4-acetaldehyde + NAD+ + H2O <=> Imidazole-4-acetate + NADH + H+ (R04065, EC 1.2.1.3). Catalysed by aldehyde dehydrogenase (NAD+): aldA (XDD1_3133).

This pathway is Histidine metabolism - Xenorhabdus doucetiae.
KEGG pathway xdo00340
Class: Metabolism > Amino acid metabolism

Modules complete in this genome
- Histidine biosynthesis, PRPP => histidine (M00026)
- Histidine degradation, histidine => N-formiminoglutamate => glutamate (M00045)
